Organism: Halomonas halmophila. Proteins placed by automatic annotation (unreviewed entries).

Sub-pathway: 5-phospho-alpha-D-ribose 1-diphosphate from D-ribose 5-phosphate (route I)
Step 1 of 1: ribose-phosphate diphosphokinase (EC 2.7.6.1). Genes: prs (HHA01_10860, A0A4Y4EWB5)
  D-ribose 5-phosphate + ATP = 5-phospho-alpha-D-ribose 1-diphosphate + AMP + H(+) [RHEA:15609]

Not placed at a step:
Member: phosphopentomutase (EC 5.4.2.7). Genes: deoB (HHA01_06080, A0A4Y4F3B7)
  alpha-D-ribose 1-phosphate = D-ribose 5-phosphate [RHEA:18793]
  2-deoxy-alpha-D-ribose 1-phosphate = 2-deoxy-D-ribose 5-phosphate [RHEA:27658]

Pathway: 5-phospho-alpha-D-ribose 1-diphosphate biosynthesis (metabolic intermediate biosynthesis) in Halomonas halmophila.
